phaeogem Fistulifera solaris: NAD de novo biosynthesis I (from aspartate)
Organism: Fistulifera solaris
6 reactions and 17 genes.

1. L-aspartate oxidase
   L-aspartate + dioxygen => H+ + 2-iminosuccinate + hydrogen peroxide  (cytosol)
   Genes: FisN_15Hh182 and FisN_15Lh182

2. quinolinate synthase
   2-iminosuccinate + glycerone phosphate => quinolinate + 2 H2O + phosphate  (cytosol)
   Genes: FisN_3Hh117 and FisN_3Lh117

3. nicotinate-nucleotide pyrophosphorylase
   5-phospho-α-D-ribose 1-diphosphate + quinolinate + 2 H+ => β-nicotinate D-ribonucleotide + diphosphate + CO2  (cytosol)
   Genes: (FisN_16Hh011 and FisN_16Lh011) or (FisN_25Hh217 and FisN_25Lh217) or (FisN_23Lh145 and FisN_23Hh145) or (FisN_15Hh182 and FisN_15Lh182)

4. ATP:nicotinamide-nucleotide adenylyltransferase
   β-nicotinate D-ribonucleotide + ATP + H+ => nicotinate adenine dinucleotide + diphosphate  (cytosol)
   Genes: (FisN_17Hh116 and FisN_17Lh116) or (FisN_15Hh328 and FisN_15Lh328) or (FisN_17Hh071 and FisN_17Lh071)

5. NAD+ synthase
   ATP + nicotinate adenine dinucleotide + L-glutamine + H2O => H+ + L-glutamate + AMP + diphosphate + NAD+  (cytosol)
   Genes: FisN_12Hh252

6. NAD+ synthase
   ammonium + ATP + nicotinate adenine dinucleotide => H+ + AMP + diphosphate + NAD+  (cytosol)
   Genes: FisN_12Hh252